Clusters of the STRING functional association network
Organism: Callithrix jacchus

Positive regulation of T-helper 17 cell lineage commitment, and interleukin-12 complex: IL12A, IL12B, IL23R, IL12RB1, IL23A
interleukin-20 binding, and Interleukin-10 family: IL20RB, IL24, IL20, IL19, IL20RA
Mixed, incl. Carbon-nitrogen ligase activity, with glutamine as amido-N-donor, and Ammonia ligase activity: GATC, LGSN, F7F5C1_CALJA, NARS1, ASNSD1, QRSL1, IAH1, GATB, TMEM109, FAAH2, ENSCJAP00000064924, ENSCJAP00000068770, ENSCJAP00000071887
Interleukin-1 homologues, and interleukin-1 receptor activity: IL18R1, IL1RL1, IL1RL2, IL1R2, IL18, IL36RN, IL1RAP, IL18BP, TSLP, IL1B, IL1A, IL37, IL18RAP, IL1F10, IL33, IL1R1, IL36A, IL1RN
Interleukin-1 homologues, and Interleukin-1 receptor type I/II: IL1RL2, IL1R2, IL36RN, IL1RAP, IL1B, IL1A, IL1F10, IL1R1, IL36A, IL1RN
Pyrogen, and Interleukin-1 receptor type I/II: IL1R2, IL1RAP, IL1B, IL1A, IL1R1
Cellular response to interleukin-18, and interleukin-18 binding: IL18R1, IL18, IL18BP, IL37, IL18RAP
Ammonia ligase activity, and Negative regulator of p53/TP53: LGSN, IAH1, TMEM109, ENSCJAP00000064924, ENSCJAP00000068770
SEFIR domain, and Interleukin-17: IL17RA, IL17RD, IL17A, IL17C, IL17RE, IL17RC, IL17RB, IL17B, IL25, IL17F
SEFIR domain, and Interleukin-17, chordata: IL17RA, IL17RD, IL17A, IL17RC, IL17F
Chemokine receptors bind chemokines: CCR6, CCR9, CCR3, CCR2, CXCL14, CXCR3, CCL27, CCL21, CX3CR1, CXCR4, CXCL16, CXCL17, CCL20, CCR10, CCR7, CXCR5, PPBP, PF4, F7CSR8_CALJA, CXCL9, CXCL11, CCL16, LOC100415219, CXCL12, CCL24, CCR1, ACKR3, CCR4, CXCL2, ENSCJAP00000052903, CCR5, CCL8, LOC100385441, CCL28, CXCL5, CXCL6, CXCR1, CCL14, CXCL10, CCL13, CCL17, CX3CL1, CXCL1, CCL25, ENSCJAP00000072244, CCL19, CCL5, LOC100397075, LOC103793165, CXCR6, CXCL13, ACKR4, ENSCJAP00000076428, ACKR2, CCL2, CCL7, CCL1, CCRL2
Chemokine receptors bind chemokines: CCR6, CCR9, CCR3, CCR2, CXCL14, CXCR3, CCL27, CCL21, CX3CR1, CXCR4, CXCL16, CXCL17, CCL20, CCR10, CCR7, CXCR5, PPBP, PF4, F7CSR8_CALJA, CXCL9, CXCL11, LOC100415219, CXCL12, CCL24, CCR1, ACKR3, CCR4, CXCL2, ENSCJAP00000052903, CCR5, CCL8, LOC100385441, CCL28, CXCL5, CXCL6, CXCR1, CXCL10, CCL13, CCL17, CX3CL1, CXCL1, CCL25, CCL19, CCL5, LOC100397075, LOC103793165, CXCR6, CXCL13, ACKR4, ENSCJAP00000076428, CCL2, CCL7, CCL1
Chemokine receptors bind chemokines: CCR6, CCR9, CCR3, CCR2, CXCR3, CCL27, CCL21, CX3CR1, CXCR4, CXCL16, CCL20, CCR10, CCR7, CXCR5, PPBP, PF4, F7CSR8_CALJA, CXCL9, CXCL11, LOC100415219, CXCL12, CCL24, CCR1, ACKR3, CCR4, CXCL2, ENSCJAP00000052903, CCR5, CCL8, LOC100385441, CXCL5, CXCL6, CXCR1, CXCL10, CCL17, CX3CL1, CXCL1, CCL25, CCL19, CCL5, LOC100397075, LOC103793165, CXCR6, CXCL13, ACKR4, CCL2, CCL7, CCL1
Chemokine receptors bind chemokines: CCR6, CCR9, CCR3, CCR2, CXCR3, CCL27, CCL21, CXCR4, CXCL16, CCL20, CCR10, CCR7, CXCR5, PPBP, PF4, F7CSR8_CALJA, CXCL9, CXCL11, LOC100415219, CXCL12, CCL24, CCR1, ACKR3, CXCL2, CCR5, CCL8, LOC100385441, CXCL5, CXCL6, CXCR1, CXCL10, CXCL1, CCL25, CCL19, CCL5, LOC100397075, LOC103793165, CXCR6, CXCL13, ACKR4, CCL2, CCL7
Chemokine receptors bind chemokines: CCR6, CCR9, CXCR3, CCL21, CXCR4, CXCL16, CCL20, CCR7, CXCR5, PF4, F7CSR8_CALJA, CXCL9, CXCL11, LOC100415219, CXCL12, ACKR3, CXCL2, LOC100385441, CXCR1, CXCL10, CXCL1, CCL25, CCL19, CXCR6, CXCL13, ACKR4
Chemokine receptors bind chemokines: CCR6, CXCR3, CXCR4, CXCL16, CCL20, CXCR5, PF4, F7CSR8_CALJA, CXCL9, CXCL11, LOC100415219, CXCL12, ACKR3, CXCL2, LOC100385441, CXCR1, CXCL10, CXCL1, CXCR6, CXCL13
CXC chemokine, and C-X-C chemokine receptor activity: CCR6, CXCR3, CCL20, CXCR5, PF4, F7CSR8_CALJA, CXCL9, CXCL11, LOC100415219, CXCL2, LOC100385441, CXCR1, CXCL10, CXCL1, CXCL13
CXCR3 chemokine receptor binding, and CXC chemokine, conserved site: CXCR3, CXCR5, PF4, F7CSR8_CALJA, CXCL9, CXCL11, LOC100415219, LOC100385441, CXCL10, CXCL13
CXCR3 chemokine receptor binding, and C-X-C chemokine binding: CXCR3, PF4, CXCL9, CXCL11, CXCL10
Thymocyte migration, and Response to interleukin-8: CCR6, CCL20, CXCL2, CXCR1, CXCL1
Mixed, incl. CCR7 chemokine receptor binding, and Regulation of dendritic cell dendrite assembly: CCR9, CCL21, CCR7, CCL25, CCL19, ACKR4
Chemokine beta/gamma/delta, and Chemokine (C-C motif) ligand 5 binding: CCR3, CCR2, CCL27, CCR10, CCL24, CCR1, CCR5, CCL8, CCL5, LOC100397075, LOC103793165, CCL2, CCL7
Mixed, incl. Chemokine beta/gamma/delta, and CCR3 chemokine receptor binding: CCR2, CCL27, CCR10, CCL8, LOC100397075, CCL2, CCL7
glutamyl-tRNA(Gln) amidotransferase complex, and asparaginyl-tRNA aminoacylation: GATC, NARS1, QRSL1, GATB, FAAH2
Regulation of calcium-independent cell-cell adhesion, and G protein-coupled chemoattractant receptor activity: CX3CR1, CCR4, ENSCJAP00000052903, CCL17, CX3CL1, CCL1
Mixed, incl. Positive regulation of natural killer cell chemotaxis, and Negative regulation of leukocyte tethering or rolling: CXCL14, CXCL17, CCL28, CCL13, ENSCJAP00000076428
Mixed, incl. TNFs bind their physiological receptors, and T cell costimulation: TNFRSF9, CD27, GZMK, GZMA, ICOSLG, F7CN96_CALJA, FYN, CD244, SLAMF7, SLAMF1, CD58, SLAMF8, GZMH, LAG3, CD86, KLRB1, TNFRSF4, TNFRSF18, CD274, LGALS9, TNFRSF8, PRF1, TNFSF9, CD276, CD69, HAVCR2, PDCD1, SH2D1A, CD40, CD40LG, BTLA, TNFSF18, TNFSF4, CD160, CTLA4, TNFSF8, CD28, ICOS, CD70, GNLY, CD2, LY9, CD48, ENSCJAP00000076824, CD80, NKG7, CD84
Mixed, incl. TNFs bind their physiological receptors, and CD28 dependent Vav1 pathway: TNFRSF9, CD27, ICOSLG, LAG3, CD86, TNFRSF4, TNFRSF18, CD274, LGALS9, TNFSF9, CD276, HAVCR2, PDCD1, CD40, CD40LG, BTLA, TNFSF18, TNFSF4, CD160, CTLA4, CD28, ICOS, CD70, CD80
Mixed, incl. TNFs bind their physiological receptors, and ICOS V-set domain: TNFRSF9, CD27, ICOSLG, CD86, TNFRSF4, TNFRSF18, TNFSF9, CD276, CD40, CD40LG, TNFSF18, TNFSF4, CTLA4, CD28, ICOS, CD70, CD80
Mixed, incl. CD28 dependent Vav1 pathway, and ICOS V-set domain: CD27, ICOSLG, CD86, CD276, CD40, CD40LG, CTLA4, CD28, ICOS, CD70, CD80
Cytotoxic T-lymphocyte protein 4/CD28, and CD40 signaling pathway: CD86, CD40, CD40LG, CTLA4, CD28, CD80
TNFs bind their physiological receptors: TNFRSF9, TNFRSF4, TNFRSF18, TNFSF9, TNFSF18, TNFSF4
Mixed, incl. Regulation of natural killer cell mediated immune response to tumor cell, and Plasmacytoid dendritic cell activation: LAG3, CD274, LGALS9, HAVCR2, PDCD1, BTLA, CD160
Mixed, incl. Cytolytic granule, and Regulation of dendritic cell chemotaxis: GZMK, GZMA, F7CN96_CALJA, FYN, CD244, SLAMF7, SLAMF1, CD58, SLAMF8, GZMH, KLRB1, PRF1, CD69, SH2D1A, GNLY, CD2, LY9, CD48, NKG7, CD84
Mixed, incl. Regulation of dendritic cell chemotaxis, and Fyn/Yrk, SH3 domain: F7CN96_CALJA, FYN, CD244, SLAMF7, SLAMF1, CD58, SLAMF8, SH2D1A, CD2, LY9, CD48, CD84
Mixed, incl. Fyn/Yrk, SH3 domain, and Regulation of granzyme B production: FYN, CD244, SLAMF1, SH2D1A, CD48, CD84
Immune response to tumor cell, and Negative regulation of deoxyribonuclease activity: GZMA, GZMH, PRF1, GNLY, NKG7
Mixed, incl. Tyrosine binding, and Zinc finger, C2HC type: FOXRED1, GPRC5B, L3MBTL4, ZNF263, YARS2
Nectin/Necl  trans heterodimerization, and Positive regulation of Fc receptor mediated stimulatory signaling pathway: CD226, PVRL4, TIGIT, NECTIN2, PVR, NECTIN3, NECTIN1
TNF receptor superfamily (TNFSF) members mediating non-canonical NF-kB pathway, and TNFs bind their physiological receptors: LTBR, TNFRSF13C, LTB, TNFRSF11A, TNFRSF11B, MZB1, TNFRSF13B, TNFSF13B, TNFRSF17, TNFRSF17-2, TNFSF11, TNFSF12, TNFSF13, TNFRSF12A, LTA, TNFSF14
